Choline degradation in Pectobacterium atrosepticum SCRI1043

Class: Amine and polyamine metabolism. Proteins placed by automatic annotation (unreviewed entries).

Member: choline trimethylamine-lyase (EC 4.3.99.4). Genes: cutC (ECA3768, Q6D0N0)
  choline = trimethylamine + acetaldehyde [RHEA:35095]
Member. Genes: cutD (ECA3769, Q6D0M9)
  glycyl-[protein] + reduced [flavodoxin] + S-adenosyl-L-methionine = glycin-2-yl radical-[protein] + semiquinone [flavodoxin] + 5'-deoxyadenosine + L-methionine + H(+) [RHEA:61976]
